D-ribose degradation in Bacillus mesophilum

Class: Carbohydrate metabolism. Proteins placed by automatic annotation (unreviewed entries).

Sub-pathway: D-ribose 5-phosphate from beta-D-ribopyranose
Step 2 of 2: ribokinase (EC 2.7.1.15). Genes: rbsK (F7732_09820, A0A7V7RM57)
  D-ribose + ATP = D-ribose 5-phosphate + ADP + H(+) [RHEA:13697]
